A KEGG organism pathway
Organism: Aotus nancymaae (Ma's night monkey) (Eukaryotes > Animals > Mammals > Primates)
Projected from a reference pathway through KEGG orthologs, so not all of it need apply to this organism.

Reactions
* cis-4-Hydroxy-D-proline => 1-Pyrroline-4-hydroxy-2-carboxylate. cis-4-Hydroxy-D-proline + Oxygen <=> 1-Pyrroline-4-hydroxy-2-carboxylate + Hydrogen peroxide (R04221, EC 1.4.3.3). Catalysed by D-amino-acid oxidase: DAO (105728647).
* D-Ornithine => 5-Amino-2-oxopentanoic acid. D-Ornithine + H2O + Oxygen <=> 5-Amino-2-oxopentanoic acid + Ammonia + Hydrogen peroxide (R02457, EC 1.4.3.3). Catalysed by D-amino-acid oxidase: DAO.
* D-Arginine => 5-Guanidino-2-oxopentanoate. D-Arginine + H2O + Oxygen <=> 5-Guanidino-2-oxopentanoate + Ammonia + Hydrogen peroxide (R02923, EC 1.4.3.3). Catalysed by D-amino-acid oxidase: DAO.
* D-Aspartate => Oxaloacetate. D-Aspartate + H2O + Oxygen <=> Oxaloacetate + Ammonia + Hydrogen peroxide (R00359, EC 1.4.3.1). Catalysed by D-aspartate oxidase: DDO (105707489).
* D-Glutamine => D-Glutamate. D-Glutamine + H2O <=> D-Glutamate + Ammonia (R01579, EC 3.5.1.2). Catalysed by glutaminase: GLS (105710133), GLS2 (105715957).
* D-Glutamate => 5-Oxo-D-proline. D-Glutamate <=> 5-Oxo-D-proline + H2O (R01583, EC 4.2.1.48). Catalysed by D-glutamate cyclase: DGLUCY (105717760).
* L-Serine <=> D-Serine (R00589, EC 5.1.1.18). Catalysed by serine racemase: SRR (105714375).
* D-Proline => 1-Pyrroline-2-carboxylate. D-Proline + Oxygen <=> 1-Pyrroline-2-carboxylate + Hydrogen peroxide (R02894, EC 1.4.3.3). Catalysed by D-amino-acid oxidase: DAO.

Name of this pathway: D-Amino acid metabolism - Aotus nancymaae (Ma's night monkey)
KEGG pathway anan00470
Class: Metabolism > Metabolism of other amino acids
